RNA biosynthesis > RNA polymerase II-dependent transcription > transcription termination > helicase (SEN1)
Ananas comosus, MapMan bin assignment (PLAZA 5.0)

Identifier: 15.3.6.1
Parent bin: RNA biosynthesis > RNA polymerase II-dependent transcription > transcription termination

Genes assigned to this bin (1):
- Aco012225
